# Insulin secretion - Neomonachus schauinslandi (Hawaiian monk seal)
KEGG pathway nsu04911
Organism: Neomonachus schauinslandi (Hawaiian monk seal) (Eukaryotes > Animals > Mammals > Carnivora)
Projected from a reference pathway through KEGG orthologs, so not all of it need apply to this organism.
Class: Organismal Systems > Endocrine system

Pancreatic beta cells are specialised endocrine cells that continuously sense the levels of blood sugar and other fuels and, in response, secrete insulin to maintain normal fuel homeostasis. Glucose-induced insulin secretion and its potentiation constitute the principal mechanism of insulin release. Glucose is transported by the glucose transporter (GLUT) into the pancreatic beta-cell. Metabolism of glucose generates ATP, which inhibits ATP-sensitive K+ channels and causes voltage-dependent Ca2+ influx. Elevation of [Ca2+]i triggers exocytotic release of insulin granules. Insulin secretion is further regulated by several hormones and neurotransmitters. Peptide hormones, such as glucagon-like peptide 1 (GLP-1), increase cAMP levels and thereby potentiate insulin secretion via the combined action of PKA and Epac2. Achetylcholine (ACh), a major parasympathetic neurotransmitter, binds to Gq-coupled receptors and activates phospholipase C- (PLC-), and the stimulatory effects involve activation of protein kinase C (PKC), which stimulates exocytosis. In addition, ACh mobilizes intracellular Ca2+ by activation of IP3 receptors.

[Interactions and regulation (reference wiring, genes placed by orthology)]
* ATP inhibits TRPM4 and ABCC8.
* Calcium cation activates CAMK2D group (CAMK2D, CAMK2A, CAMK2G, CAMK2B).
* GCG activates GLP1R.
* GLP1R activates 110569839 [GNAS]/110569914 [GNAS].
* 110569839 [GNAS]/110569914 [GNAS] activates ADCY1 group (ADCY1, ADCY2, ADCY3, ADCY4, ADCY5, ADCY6, ADCY7, ADCY8, ADCY9).
* ADCY1 group activates 3',5'-Cyclic AMP.
* 3',5'-Cyclic AMP activates PRKACB/PRKACA and RAPGEF4.
* PRKACB/PRKACA activates CREB1 group (CREB1, ATF2, ATF4, CREB3L4, CREB3L1, CREB3, CREB3L2, CREB3L3, CREB5, ATF6B), CACNA1C group (CACNA1C, CACNA1D, CACNA1F, CACNA1S), PDX1 and ITPR3.
* PRKACB/PRKACA inhibits ABCC8.
* PDX1 induces expression of INS.
* CREB1 group induces expression of INS.
* RAPGEF4 activates the complex of RIMS2 + PCLO and RYR2.
* RAPGEF4 inhibits ABCC8.
* The complex of RIMS2 + PCLO activates RAB3A.
* GIP activates GPR119.
* GPR119 activates 110569839 [GNAS]/110569914 [GNAS].
* ADCYAP1 activates ADCYAP1R1.
* ADCYAP1R1 activates 110569839 [GNAS]/110569914 [GNAS] and GNA11/110579709 [GNAQ].
* GNA11/110579709 [GNAQ] activates PLCB3 group (PLCB3, PLCB1, PLCB4, PLCB2).
* PLCB3 group activates D-myo-Inositol 1,4,5-trisphosphate and Diacylglycerol.
* D-myo-Inositol 1,4,5-trisphosphate activates ITPR3.
* Diacylglycerol activates PRKCA/PRKCB/PRKCG.
* CCK activates CCKAR.
* CCKAR activates GNA11/110579709 [GNAQ].
* Acetylcholine activates CHRM3.
* CHRM3 activates GNA11/110579709 [GNAQ].
* Fatty acid activates FFAR1.
* FFAR1 activates GNA11/110579709 [GNAQ].

[Genes]
* FXYD2 (110586251): sodium\/potassium-transporting ATPase subunit gamma [K01538]
* ATP1A2 (110573336): sodium\/potassium-transporting ATPase subunit alpha-2 [K01539; EC 7.2.2.13]
* 110573415: sodium\/potassium-transporting ATPase subunit alpha-4 isoform X1 [K01539; EC 7.2.2.13]
* ATP1A1 (110580523): sodium\/potassium-transporting ATPase subunit alpha-1 isoform X1 [K01539; EC 7.2.2.13]
* ATP1A3 (110582287): sodium\/potassium-transporting ATPase subunit alpha-3 [K01539; EC 7.2.2.13]
* ATP1B3 (110570633): sodium/potassium-transporting ATPase subunit beta-3 [K01540]
* ATP1B1 (110574151): sodium/potassium-transporting ATPase subunit beta-1 [K01540]
* ATP1B4 (110576864): protein ATP1B4 isoform X1 [K01540]
* ATP1B2 (110584657): sodium/potassium-transporting ATPase subunit beta-2 [K01540]
* 110585337: sodium/potassium-transporting ATPase subunit beta-3-like [K01540]
* PRKCA (110570410): protein kinase C alpha type [K02677; EC 2.7.11.13]
* CHRM3 (110586035): muscarinic acetylcholine receptor M3 [K04131]
* CCKAR (110571312): cholecystokinin receptor type A [K04194]
* FFAR1 (110590135): free fatty acid receptor 1 [K04325]
* PRKACB (110580659): cAMP-dependent protein kinase catalytic subunit beta [K04345; EC 2.7.11.11]
* PRKACA (110594123): cAMP-dependent protein kinase catalytic subunit alpha isoform X1 [K04345; EC 2.7.11.11]
* RAPGEF4 (110592242): Rap guanine nucleotide exchange factor 4 [K04351]
* ATF4 (110578169): cyclic AMP-dependent transcription factor ATF-4 [K04374]
* ATF2 (110592390): cyclic AMP-dependent transcription factor ATF-2 isoform X1 [K04450]
* CAMK2D (110575536): calcium/calmodulin-dependent protein kinase type II subunit delta isoform X4 [K04515; EC 2.7.11.17]
* CAMK2A (110586778): calcium/calmodulin-dependent protein kinase type II subunit alpha [K04515; EC 2.7.11.17]
* CAMK2G (110589302): calcium/calmodulin-dependent protein kinase type II subunit gamma isoform X1 [K04515; EC 2.7.11.17]
* CAMK2B (110592665): calcium/calmodulin-dependent protein kinase type II subunit beta [K04515; EC 2.7.11.17]
* INS (110576080): insulin [K04526]
* STX1A (110589842): syntaxin-1A isoform X1 [K04560]
* GLP1R (110575626): glucagon-like peptide 1 receptor [K04581]
* ADCYAP1R1 (110579990): pituitary adenylate cyclase-activating polypeptide type I receptor isoform X1 [K04587]
* 110569839: neuroendocrine secretory protein 55 [K04632]
* 110569914: guanine nucleotide-binding protein G(s) subunit alpha isoforms XLas isoform X1 [K04632]
* 110579709: guanine nucleotide-binding protein G(q) subunit alpha [K04634]
* GNA11 (110594139): guanine nucleotide-binding protein subunit alpha-11 [K04635]
* CACNA1C (110581023): voltage-dependent L-type calcium channel subunit alpha-1C isoform X1 [K04850]
* CACNA1D (110584803): voltage-dependent L-type calcium channel subunit alpha-1D isoform X1 [K04851]
* CACNA1F (110570742): voltage-dependent L-type calcium channel subunit alpha-1F isoform X1 [K04853]
* CACNA1S (110573862): voltage-dependent L-type calcium channel subunit alpha-1S [K04857]
* KCNMA1 (110589197): calcium-activated potassium channel subunit alpha-1 isoform X1 [K04936]
* KCNMB1 (110587990): calcium-activated potassium channel subunit beta-1 [K04937]
* KCNMB2 (110582555): calcium-activated potassium channel subunit beta-2 [K04938]
* KCNMB3 (110582606): LOW QUALITY PROTEIN: calcium-activated potassium channel subunit beta-3 [K04939]
* KCNMB4 (110570550): calcium-activated potassium channel subunit beta-4 [K04941]
* KCNN1 (110574426): small conductance calcium-activated potassium channel protein 1 [K04942]
* KCNN2 (110591043): small conductance calcium-activated potassium channel protein 2 [K04943]
* KCNN3 (110573494): small conductance calcium-activated potassium channel protein 3 [K04944]
* KCNN4 (110572747): intermediate conductance calcium-activated potassium channel protein 4 [K04945]
* ITPR3 (110575641): inositol 1,4,5-trisphosphate receptor type 3 isoform X1 [K04960]
* RYR2 (110585996): ryanodine receptor 2 [K04962]
* TRPM4 (110572934): transient receptor potential cation channel subfamily M member 4 isoform X1 [K04979]
* KCNJ11 (110576611): ATP-sensitive inward rectifier potassium channel 11 [K05004]
* ABCC8 (110576612): ATP-binding cassette subfamily C (CFTR/MRP) member 8 [K05032]
* CCK (110570813): cholecystokinin [K05226]
* GIP (110593134): gastric inhibitory polypeptide [K05258]
* GCG (110592207): glucagon [K05259]
* ADCYAP1 (110576999): pituitary adenylate cyclase-activating polypeptide [K05262]
* KCNU1 (110573130): LOW QUALITY PROTEIN: potassium channel subfamily U member 1 [K05274]
* PLCB3 (110575943): 1-phosphatidylinositol 4,5-bisphosphate phosphodiesterase beta-3 isoform X1 [K05858; EC 3.1.4.11]
* PLCB1 (110579316): 1-phosphatidylinositol 4,5-bisphosphate phosphodiesterase beta-1 [K05858; EC 3.1.4.11]
* PLCB4 (110579349): 1-phosphatidylinositol 4,5-bisphosphate phosphodiesterase beta-4 isoform X1 [K05858; EC 3.1.4.11]
* PLCB2 (110585213): 1-phosphatidylinositol 4,5-bisphosphate phosphodiesterase beta-2 isoform X1 [K05858; EC 3.1.4.11]
* CREB1 (110592296): cyclic AMP-responsive element-binding protein 1 isoform X2 [K05870]
* SLC2A1 (110575252): solute carrier family 2, facilitated glucose transporter member 1 isoform X1 [K07299]
* SLC2A2 (110591670): solute carrier family 2, facilitated glucose transporter member 2 [K07593]
* PDX1 (110570272): insulin promoter factor 1 [K07594]
* RAB3A (110574556): ras-related protein Rab-3A [K07882]
* ADCY1 (110592662): adenylate cyclase type 1 [K08041; EC 4.6.1.1]
* ADCY2 (110591563): adenylate cyclase type 2 [K08042; EC 4.6.1.1]
* ADCY3 (110587205): adenylate cyclase type 3 isoform X1 [K08043; EC 4.6.1.1]
* ADCY4 (110585498): adenylate cyclase type 4 [K08044; EC 4.6.1.1]
* ADCY5 (110582647): adenylate cyclase type 5 [K08045; EC 4.6.1.1]
* ADCY6 (110593651): adenylate cyclase type 6 [K08046; EC 4.6.1.1]
* ADCY7 (110593510): adenylate cyclase type 7 [K08047; EC 4.6.1.1]
* ADCY8 (110578940): adenylate cyclase type 8 [K08048; EC 4.6.1.1]
* ADCY9 (110588085): adenylate cyclase type 9 [K08049; EC 4.6.1.1]
* GPR119 (110576508): glucose-dependent insulinotropic receptor [K08424]
* CREB5 (110580150): cyclic AMP-responsive element-binding protein 5 [K09047]
* CREB3L4 (110573501): cyclic AMP-responsive element-binding protein 3-like protein 4 [K09048]
* CREB3L1 (110575757): cyclic AMP-responsive element-binding protein 3-like protein 1 [K09048]
* CREB3 (110581463): cyclic AMP-responsive element-binding protein 3 isoform X2 [K09048]
* CREB3L2 (110582887): cyclic AMP-responsive element-binding protein 3-like protein 2 [K09048]
* CREB3L3 (110593955): cyclic AMP-responsive element-binding protein 3-like protein 3 [K09048]
* ATF6B (110586851): LOW QUALITY PROTEIN: cyclic AMP-dependent transcription factor ATF-6 beta [K09049]
* GCK (110592634): hexokinase-4 [K12407; EC 2.7.1.2]
* VAMP2 (110584527): vesicle-associated membrane protein 2 [K13504]
* RIMS2 (110578760): regulating synaptic membrane exocytosis protein 2 [K15297]
* PCLO (110580169): protein piccolo [K16882]
* SNAP25 (110579319): synaptosomal-associated protein 25 [K18211]
* PRKCB (110577506): protein kinase C beta type [K19662; EC 2.7.11.13]
* PRKCG (110573626): protein kinase C gamma type [K19663; EC 2.7.11.13]
